4-hydroxyphenylpyruvate biosynthesis

Organism: Zea mays P39
Source: MaizeGDB_E2P2_P39 E2P2 pathway table (computationally predicted pathway/genome database)

Steps:
1. L-tyrosine + 2-oxoglutarate <=> 3-(4-hydroxyphenyl)pyruvate + L-glutamate (EC 2.6.1.1, 2.6.1.57, 2.6.1.5, 2.6.1.27; TYROSINE-AMINOTRANSFERASE-RXN)
   enzyme: aspartate transaminase, encoded by Zm00040ab130120, Zm00040ab130660, Zm00040ab147160, Zm00040ab300080, Zm00040ab301710, Zm00040ab358420, Zm00040ab358710

Genes (7): Zm00040ab130120, Zm00040ab130660, Zm00040ab147160, Zm00040ab300080, Zm00040ab301710, Zm00040ab358420, Zm00040ab358710

Identifier: PWY-5886
Synonyms: 4-hydroxyphenylpyruvic acid biosynthesis
Pathway class: Aromatic Compound Biosynthesis
Evidence in the reference record: computational

Summary (from the reference record of this pathway):
The conversion of L-tyrosine to 3-(4-hydroxyphenyl)pyruvate by an aminotransferase is a common reaction, found in most organisms. In some organisms it is part of degradative pathways (as in L-tyrosine degradation I) while in others it is part of biosynthetic pathways (as in plastoquinol-9 biosynthesis I). 3-(4-hydroxyphenyl)pyruvate is an central precursor, which is used for the synthesis of primary metabolites such as plastoquinone-9 and vitamin E, both important quinones found in all oxygenic photosynthetic organisms, as well as secondary metabolites, such as rosmarinate.
